# Cell cycle organisation > organellar DNA replication > DNA gyrase complex

Organism: Daucus carota
Source: MapMan bin assignment (PLAZA 5.0)

Cell cycle organisation > organellar DNA replication > DNA gyrase complex > subunit A (1):
- DCAR_006625

Cell cycle organisation > organellar DNA replication > DNA gyrase complex > subunit B (1):
DCAR_020575

Identifier: 13.5.3
Parent bin: Cell cycle organisation > organellar DNA replication
Child terms with annotated genes: Cell cycle organisation > organellar DNA replication > DNA gyrase complex > subunit A (1); Cell cycle organisation > organellar DNA replication > DNA gyrase complex > subunit B (1)
